Amino acid metabolism > biosynthesis > aspartate family > aspartate-derived amino acids
Carica papaya, MapMan bin assignment (PLAZA 5.0)

Identifier: 4.1.2.2
Parent bin: Amino acid metabolism > biosynthesis > aspartate family
Child terms with annotated genes: Amino acid metabolism > biosynthesis > aspartate family > aspartate-derived amino acids > aspartate-semialdehyde dehydrogenase (1); Amino acid metabolism > biosynthesis > aspartate family > aspartate-derived amino acids > lysine (7); Amino acid metabolism > biosynthesis > aspartate family > aspartate-derived amino acids > bifunctional homoserine dehydrogenase and aspartate kinase (1); Amino acid metabolism > biosynthesis > aspartate family > aspartate-derived amino acids > homoserine kinase (1); Amino acid metabolism > biosynthesis > aspartate family > aspartate-derived amino acids > methionine (15); Amino acid metabolism > biosynthesis > aspartate family > aspartate-derived amino acids > threonine (2); Amino acid metabolism > biosynthesis > aspartate family > aspartate-derived amino acids > isoleucine (9)

Amino acid metabolism > biosynthesis > aspartate family > aspartate-derived amino acids > aspartate-semialdehyde dehydrogenase (1):
Cpa.g.sc2.184

Amino acid metabolism > biosynthesis > aspartate family > aspartate-derived amino acids > lysine (7):
- Cpa.g.c31068.3
- Cpa.g.c30481.1
- Cpa.g.sc18.130
- Cpa.g.sc106.11
- Cpa.g.sc20.71
- Cpa.g.sc106.13
- Cpa.g.sc182.24

Amino acid metabolism > biosynthesis > aspartate family > aspartate-derived amino acids > bifunctional homoserine dehydrogenase and aspartate kinase (1):
- Cpa.g.sc21.85

Amino acid metabolism > biosynthesis > aspartate family > aspartate-derived amino acids > homoserine kinase (1):
Cpa.g.sc60.14

Amino acid metabolism > biosynthesis > aspartate family > aspartate-derived amino acids > methionine (15):
Cpa.g.c28082.1 Cpa.g.sc103.99 Cpa.g.sc106.101 Cpa.g.sc161.10 Cpa.g.sc173.3 Cpa.g.sc19.28 Cpa.g.sc28.23 Cpa.g.sc34.94 Cpa.g.sc37.201 Cpa.g.sc44.120 Cpa.g.sc44.121 Cpa.g.sc5.210 Cpa.g.sc58.63 Cpa.g.sc80.76 Cpa.g.sc83.52

Amino acid metabolism > biosynthesis > aspartate family > aspartate-derived amino acids > threonine (2):
- Cpa.g.sc25.90
- Cpa.g.sc28.111

Amino acid metabolism > biosynthesis > aspartate family > aspartate-derived amino acids > isoleucine (9):
- Cpa.g.sc129.58
- Cpa.g.sc20.77
- Cpa.g.sc13.109
- Cpa.g.sc20.78
- Cpa.g.sc209.33
- Cpa.g.sc59.101
- Cpa.g.sc160.23
- Cpa.g.sc250.14
- Cpa.g.sc948.1
